# Pyruvate metabolism - Robbsia andropogonis
KEGG pathway rand00620
Organism: Robbsia andropogonis (Prokaryotes > Bacteria > Betaproteobacteria > Robbsia)
Projected from a reference pathway through KEGG orthologs, so not all of it need apply to this organism.
Only part of this genome's gene assignments is listed here.
Class: Metabolism > Carbohydrate metabolism

## Reactions
* Pyruvate + Thiamin diphosphate => 2-(alpha-Hydroxyethyl)thiamine diphosphate. Pyruvate + Thiamin diphosphate <=> 2-(alpha-Hydroxyethyl)thiamine diphosphate + CO2 (R00014, EC 1.2.4.1). Catalysed by pyruvate dehydrogenase E1 component: aceE (ACQUFY_09085).
* 2-(alpha-Hydroxyethyl)thiamine diphosphate + Enzyme N6-(lipoyl)lysine <=> [Dihydrolipoyllysine-residue acetyltransferase] S-acetyldihydrolipoyllysine + Thiamin diphosphate (R03270, EC 1.2.4.1). Catalysed by pyruvate dehydrogenase E1 component: aceE.
* [Dihydrolipoyllysine-residue acetyltransferase] S-acetyldihydrolipoyllysine <=> Acetyl-CoA + Enzyme N6-(dihydrolipoyl)lysine. Acetyl-CoA + Enzyme N6-(dihydrolipoyl)lysine <=> CoA + [Dihydrolipoyllysine-residue acetyltransferase] S-acetyldihydrolipoyllysine (R02569, EC 2.3.1.12). Catalysed by pyruvate dehydrogenase E2 component (dihydrolipoyllysine-residue acetyltransferase): aceF (ACQUFY_09090).
* Phosphoenolpyruvate => Pyruvate. ATP + Pyruvate <=> ADP + Phosphoenolpyruvate (R00200, EC 2.7.1.40). Catalysed by pyruvate kinase: pyk (ACQUFY_04850).
* Acetate <=> Acetyl adenylate. ATP + Acetate <=> Diphosphate + Acetyl adenylate (R00316, EC 6.2.1.1). Catalysed by acetyl-CoA synthetase: acs (ACQUFY_11365).
* Acetyl adenylate <=> Acetyl-CoA. Acetyl adenylate + CoA <=> AMP + Acetyl-CoA (R00236, EC 6.2.1.1). Catalysed by acetyl-CoA synthetase: acs.
* Acetyl-CoA => Acetoacetyl-CoA. 2 Acetyl-CoA <=> CoA + Acetoacetyl-CoA (R00238, EC 2.3.1.9). Catalysed by acetyl-CoA C-acetyltransferase: ACQUFY_09955.
* Acetyl-CoA => Malonyl-CoA. ATP + Acetyl-CoA + HCO3- <=> ADP + Orthophosphate + Malonyl-CoA (R00742, EC 6.4.1.2). Catalysed by acetyl-CoA carboxylase, biotin carboxylase subunit: accC (ACQUFY_04455); acetyl-CoA carboxylase carboxyl transferase subunit beta: accD (ACQUFY_06945); acetyl-CoA carboxylase biotin carboxyl carrier protein: accB (ACQUFY_04460).
* Acetyl-CoA => alpha-Isopropylmalate. alpha-Isopropylmalate + CoA <=> Acetyl-CoA + 3-Methyl-2-oxobutanoic acid + H2O (R01213, EC 2.3.3.13). Catalysed by 2-isopropylmalate synthase: leuA (ACQUFY_03440).
* Phosphoenolpyruvate => Pyruvate. Nucleoside triphosphate + Pyruvate <=> NDP + Phosphoenolpyruvate (R02320, EC 2.7.1.40). Catalysed by pyruvate kinase: pyk.
* (S)-Malate <=> Fumarate. (S)-Malate <=> Fumarate + H2O (R01082, EC 4.2.1.2). Catalysed by fumarate hydratase, class II: fumC (ACQUFY_12980).
* Acetaldehyde <=> Acetyl-CoA. Acetaldehyde + CoA + NAD+ <=> Acetyl-CoA + NADH + H+ (R00228, EC 1.2.1.10). Catalysed by acetaldehyde dehydrogenase: ACQUFY_19730.
* Acetaldehyde <=> Acetate. Acetaldehyde + NADP+ + H2O <=> Acetate + NADPH + H+ (R00711, EC 1.2.1.-). Catalysed by aldehyde dehydrogenase: exaC (ACQUFY_14715).
* (R)-S-Lactoylglutathione <=> Methylglyoxal. (R)-S-Lactoylglutathione <=> Glutathione + Methylglyoxal (R02530, EC 4.4.1.5). Catalysed by lactoylglutathione lyase: gloA (ACQUFY_14860).
